# Lipid metabolism > lipid degradation > triacylglycerol lipase activities > diacyl-/triacylglycerol lipase activities > lipase (Patatin/SDP)

Organism: Capsicum annuum
Source: MapMan bin assignment (PLAZA 5.0)

Genes assigned to this bin (2):
- CAN.G1656.13
- CAN.G641.35

Identifier: 5.7.1.2.1
Parent bin: Lipid metabolism > lipid degradation > triacylglycerol lipase activities > diacyl-/triacylglycerol lipase activities
